RNA biosynthesis > transcriptional regulation > AHL transcription factor superfamily > clade-B transcription factor (AHL)
Zostera marina, MapMan bin assignment (PLAZA 5.0)

Identifier: 15.5.8.2
Parent bin: RNA biosynthesis > transcriptional regulation > AHL transcription factor superfamily

Genes assigned to this bin (6):
Zosma05g19120, Zosma03g10690, Zosma06g01280, Zosma01g13020, Zosma03g07270, Zosma06g20090
